Galactose metabolism in Leucobacter komagatae

Class: Carbohydrate metabolism. Proteins placed by automatic annotation (unreviewed entries).

Member: UDP-glucose 4-epimerase (EC 5.1.3.2). Genes: SD72_16510 (A0A0D0IHU4), FB468_1861 (A0A542Y744)
  UDP-alpha-D-glucose = UDP-alpha-D-galactose [RHEA:22168]
